Organism: Aulographum hederae CBS 113979. Proteins placed by automatic annotation (unreviewed entries).

Sub-pathway: 2-oxobutanoate from L-threonine
Step 1 of 1: threonine ammonia-lyase (EC 4.3.1.19). Genes: K402DRAFT_325181 (A0A6G1HBQ0)
  L-threonine = 2-oxobutanoate + NH4(+) [RHEA:22108]

Sub-pathway: L-isoleucine from 2-oxobutanoate
Step 1 of 4: acetolactate synthase (EC 2.2.1.6). Genes: K402DRAFT_340653 (A0A6G1GMW6)
  2 pyruvate + H(+) = (2S)-2-acetolactate + CO2 [RHEA:25249]
Step 2 of 4: ketol-acid reductoisomerase (NADP(+)) (EC 1.1.1.86); ketol-acid reductoisomerase [NAD(P)(+)] (EC 1.1.1.383). Genes: K402DRAFT_371875 (A0A6G1HA09)
  (2R)-2,3-dihydroxy-3-methylbutanoate + NADP(+) = (2S)-2-acetolactate + NADPH + H(+) [RHEA:22068]
  (2R,3R)-2,3-dihydroxy-3-methylpentanoate + NADP(+) = (S)-2-ethyl-2-hydroxy-3-oxobutanoate + NADPH + H(+) [RHEA:13493]
Step 3 of 4: dihydroxy-acid dehydratase (EC 4.2.1.9). Genes: K402DRAFT_412630 (A0A6G1H087)
  (2R)-2,3-dihydroxy-3-methylbutanoate = 3-methyl-2-oxobutanoate + H2O [RHEA:24809]
  (2R,3R)-2,3-dihydroxy-3-methylpentanoate = (S)-3-methyl-2-oxopentanoate + H2O [RHEA:27694]
Step 3 of 4: dihydroxy-acid dehydratase (EC 4.2.1.9). Genes: K402DRAFT_227822 (A0A6G1HAY4)
  (2R,3R)-2,3-dihydroxy-3-methylpentanoate = (S)-3-methyl-2-oxopentanoate + H2O [RHEA:27694]
  (2R)-2,3-dihydroxy-3-methylbutanoate = 3-methyl-2-oxobutanoate + H2O [RHEA:24809]

Not placed at a step:
Other members. Genes: K402DRAFT_339223 (A0A6G1GQK5)

Pathway: L-isoleucine biosynthesis (amino-acid biosynthesis) in Aulographum hederae CBS 113979.
